External stimuli response > temperature > heat response > transcriptional regulator (HsfA1)
Magnolia biondii, MapMan bin assignment (PLAZA 5.0)

Identifier: 26.4.2.1
Parent bin: External stimuli response > temperature > heat response

Genes assigned to this bin (1):
- MBI19_g09382_MAGBIO
